LPS lipid A biosynthesis in Legionella tucsonensis

Class: Bacterial outer membrane biogenesis. Proteins placed by automatic annotation (unreviewed entries).

Member: UDP-N-acetylglucosamine diphosphorylase (EC 2.7.7.23); glucosamine-1-phosphate N-acetyltransferase (EC 2.3.1.157). Genes: glmU (Ltuc_0131, A0A0W0ZSX3)
  N-acetyl-alpha-D-glucosamine 1-phosphate + UTP + H(+) = UDP-N-acetyl-alpha-D-glucosamine + diphosphate [RHEA:13509]
  alpha-D-glucosamine 1-phosphate + acetyl-CoA = N-acetyl-alpha-D-glucosamine 1-phosphate + CoA + H(+) [RHEA:13725]
Member: UDP-3-O-(3-hydroxymyristoyl)glucosamine N-acyltransferase (EC 2.3.1.191). Genes: lpxD (Ltuc_2829, A0A0W0ZP62), lpxD_1 (Ltuc_0352, A0A0W0ZUD3)
  a UDP-3-O-[(3R)-3-hydroxyacyl]-alpha-D-glucosamine + a (3R)-hydroxyacyl-[ACP] = a UDP-2-N,3-O-bis[(3R)-3-hydroxyacyl]-alpha-D-glucosamine + holo-[ACP] + H(+) [RHEA:53836]
Member: lipid-A-disaccharide synthase (EC 2.4.1.182). Genes: lpxB_2 (Ltuc_2830, A0A0W0ZPT8), lpxB_1 (Ltuc_0958, A0A0W0ZVG6)
  a lipid X + a UDP-2-N,3-O-bis[(3R)-3-hydroxyacyl]-alpha-D-glucosamine = a lipid A disaccharide + UDP + H(+) [RHEA:67828]
